Ligand: Pag.B03G000617.1.v3.1
Organism: Populus alba x Populus glandulosa

Receptors in cell-cell communication lists:
- Pag.A01G000228.2.v3.1: listed by PlantPhoneDB; from orthologs
- Pag.A01G000228.3.v3.1: listed by PlantPhoneDB; from orthologs
- Pag.A01G000228.4.v3.1: listed by PlantPhoneDB; from orthologs
- Pag.A01G000228.5.v3.1: listed by PlantPhoneDB; from orthologs
- Pag.A01G000228.6.v3.1: listed by PlantPhoneDB; from orthologs
- Pag.A01G002698.1.v3.1: listed by PlantPhoneDB; from orthologs
- Pag.A01G002698.2.v3.1: listed by PlantPhoneDB; from orthologs
- Pag.A14G000589.1.v3.1: listed by PlantPhoneDB; from orthologs
- Pag.A15G000656.1.v3.1: listed by PlantPhoneDB; from orthologs
- Pag.B01G001692.2.v3.1: listed by PlantPhoneDB; from orthologs
- Pag.B01G001692.3.v3.1: listed by PlantPhoneDB; from orthologs
- Pag.B08G001672.3.v3.1: listed by PlantPhoneDB; from orthologs
- Pag.B12G001031.1.v3.1: listed by PlantPhoneDB; from orthologs
- Pag.B12G001249.1.v3.1: listed by PlantPhoneDB; from orthologs
- Pag.B14G000541.10.v3.1: listed by PlantPhoneDB; from orthologs
- Pag.B14G000541.6.v3.1: listed by PlantPhoneDB; from orthologs
- Pag.B14G000541.7.v3.1: listed by PlantPhoneDB; from orthologs
- Pag.B14G000541.8.v3.1: listed by PlantPhoneDB; from orthologs
- Pag.B14G000541.9.v3.1: listed by PlantPhoneDB; from orthologs
- Pag.B15G000673.1.v3.1: listed by PlantPhoneDB; from orthologs